Amino sugar and nucleotide sugar metabolism - Osmia bicornis bicornis (red mason bee)
KEGG pathway obb00520
Organism: Osmia bicornis bicornis (red mason bee) (Eukaryotes > Animals > Insects > Hymenoptera)
Genes are placed on KEGG's reference pathway by orthology. The organism may not use every step.
Class: Metabolism > Carbohydrate metabolism

UDP-GlcNAc biosynthesis, eukaryotes, Fru-6P => UDP-GlcNAc (module M00892, complete in this genome)
Step 1: D-Fructose 6-phosphate => D-Glucosamine 6-phosphate. L-Glutamine + D-Fructose 6-phosphate <=> L-Glutamate + D-Glucosamine 6-phosphate (R00768, EC 2.6.1.16). Catalysed by glutamine---fructose-6-phosphate transaminase (isomerizing): 114880949.
Step 2: D-Glucosamine 6-phosphate => N-Acetyl-D-glucosamine 6-phosphate. Acetyl-CoA + D-Glucosamine 6-phosphate <=> CoA + N-Acetyl-D-glucosamine 6-phosphate (R02058, EC 2.3.1.4). Catalysed by glucosamine-phosphate N-acetyltransferase: Gnpnat (114872915).
Step 3: N-Acetyl-D-glucosamine 6-phosphate <=> N-Acetyl-alpha-D-glucosamine 1-phosphate (R08193, EC 5.4.2.3). Catalysed by phosphoacetylglucosamine mutase: 114875263.
Step 4: N-Acetyl-alpha-D-glucosamine 1-phosphate => UDP-N-acetyl-alpha-D-glucosamine. UTP + N-Acetyl-alpha-D-glucosamine 1-phosphate <=> Diphosphate + UDP-N-acetyl-alpha-D-glucosamine (R00416, EC 2.7.7.23). Catalysed by UDP-N-acetylglucosamine/UDP-N-acetylgalactosamine diphosphorylase: mmy (114879197).

UDP-Glc biosynthesis, Glc => UDP-Glc (module M00549, complete in this genome)
Step 1: alpha-D-Glucose => alpha-D-Glucose 6-phosphate. ATP + alpha-D-Glucose <=> ADP + alpha-D-Glucose 6-phosphate (R01786, EC 2.7.1.1). Catalysed by hexokinase: Hex-A (114872100).
Step 2: alpha-D-Glucose 6-phosphate <=> D-Glucose 1-phosphate. D-Glucose 1-phosphate <=> alpha-D-Glucose 6-phosphate (R00959, EC 5.4.2.2). Catalysed by phosphoglucomutase: Pgm1 (114873118); phosphoglucomutase / phosphopentomutase: Pgm2a (114878777).
Step 3: D-Glucose 1-phosphate <=> UDP-glucose. UTP + D-Glucose 1-phosphate <=> Diphosphate + UDP-glucose (R00289, EC 2.7.7.9). Catalysed by UTP--glucose-1-phosphate uridylyltransferase: UGP (114872242).

GDP-Man biosynthesis, Man => GDP-Man (module M01015, complete in this genome)
Step 1: D-Mannose => D-Mannose 6-phosphate. ATP + D-Mannose <=> ADP + D-Mannose 6-phosphate (R01326, EC 2.7.1.1). Catalysed by hexokinase: Hex-A.
Step 2: D-Mannose 6-phosphate <=> D-Mannose 1-phosphate (R01818, EC 5.4.2.8). Catalysed by phosphomannomutase: Pmm2 (114875236).
Step 3: D-Mannose 1-phosphate <=> GDP-mannose. GTP + D-Mannose 1-phosphate <=> Diphosphate + GDP-mannose (R00885, EC 2.7.7.13). Catalysed by mannose-1-phosphate guanylyltransferase: Gmppa (114873466), Gmppb (114879198).

UDP-Gal biosynthesis, Gal => UDP-Gal (module M00554, complete in this genome)
Step 1: alpha-D-Galactose => alpha-D-Galactose 1-phosphate. ATP + alpha-D-Galactose <=> ADP + alpha-D-Galactose 1-phosphate (R01092, EC 2.7.1.6). Catalysed by galactokinase: 114870980, 114883199.
Step 2: alpha-D-Galactose 1-phosphate <=> UDP-alpha-D-galactose. UDP-glucose + alpha-D-Galactose 1-phosphate <=> D-Glucose 1-phosphate + UDP-alpha-D-galactose (R00955, EC 2.7.7.12). Catalysed by UDPglucose--hexose-1-phosphate uridylyltransferase: Galt (114873604).

UDP-Xyl/L-Ara biosynthesis, UDP-Glc => UDP-Xyl => UDP-L-Ala (module M00997, partly present)
Step 1: UDP-glucose => UDP-glucuronate. UDP-glucose + H2O + 2 NAD+ <=> UDP-glucuronate + 2 NADH + 2 H+ (R00286, EC 1.1.1.22). Catalysed by UDPglucose 6-dehydrogenase: sgl (114880792).
Step 2: UDP-glucuronate => UDP-D-xylose. UDP-glucuronate <=> UDP-D-xylose + CO2 (R01384, EC 4.1.1.35). Catalysed by UDP-glucuronate decarboxylase: Uxs (114871979).
Step 3: UDP-D-xylose <=> UDP-L-arabinose. Reaction R01473. No gene is listed for this step.

Further reactions
- N-Acetyl-alpha-D-galactosamine 1-phosphate <=> UDP-N-acetyl-D-galactosamine. UTP + N-Acetyl-alpha-D-galactosamine 1-phosphate <=> Diphosphate + UDP-N-acetyl-D-galactosamine (R10183, EC 2.7.7.83). Catalysed by UDP-N-acetylglucosamine/UDP-N-acetylgalactosamine diphosphorylase: mmy.
- N-Acetyl-D-glucosamine => N-Acetyl-D-glucosamine 6-phosphate. ATP + N-Acetyl-D-glucosamine <=> ADP + N-Acetyl-D-glucosamine 6-phosphate (R01201, EC 2.7.1.59). Catalysed by N-acetylglucosamine kinase: Nagk (114872086).
- D-Fructose 6-phosphate <=> D-Mannose 6-phosphate. D-Mannose 6-phosphate <=> D-Fructose 6-phosphate (R00772, EC 5.3.1.8). Catalysed by mannose-6-phosphate isomerase: Mpi (114880444).
- UDP-glucose <=> UDP-alpha-D-galactose (R00291, EC 5.1.3.2). Catalysed by UDP-glucose 4-epimerase: 114874559, Gale (114876059).
- D-Glucosamine 6-phosphate => D-Fructose 6-phosphate. D-Glucosamine 6-phosphate + H2O <=> D-Fructose 6-phosphate + Ammonia (R00765, EC 3.5.99.6). Catalysed by glucosamine-6-phosphate deaminase: Oscillin (114880121).
- UDP-N-acetyl-alpha-D-glucosamine => Chitin. UDP-N-acetyl-alpha-D-glucosamine + Chitin <=> UDP + Chitin (R02335, EC 2.4.1.16). Catalysed by chitin synthase: 114871760, kkv (114873901).
- Chitin => N-Acetyl-D-glucosamine. Chitin + H2O <=> N-Acetyl-D-glucosamine + Chitin (R01206, EC 3.2.1.14). Catalysed by chitinase: 114873370, 114874215, 114874718, 114874789, Cht7 (114875572), 114876014, 114880803.
- N-Acetyl-D-glucosamine 6-phosphate => D-Glucosamine 6-phosphate. N-Acetyl-D-glucosamine 6-phosphate + H2O <=> D-Glucosamine 6-phosphate + Acetate (R02059, EC 3.5.1.25). Catalysed by N-acetylglucosamine-6-phosphate deacetylase: 114882765.
- D-Glucosamine => D-Glucosamine 6-phosphate. ATP + D-Glucosamine <=> ADP + D-Glucosamine 6-phosphate (R01961, EC 2.7.1.1). Catalysed by hexokinase: Hex-A.
- Chitin => Chitobiose. Chitin + H2O <=> Chitobiose + Chitin (R02334, EC 3.2.1.14). Catalysed by chitinase: 114873370, 114874215, 114874718, 114874789, Cht7, 114876014, 114880803.
- Chitobiose => N-Acetyl-D-glucosamine. Chitobiose + H2O <=> 2 N-Acetyl-D-glucosamine (R00022, EC 3.2.1.52). Catalysed by hexosaminidase: Hexo1 (114880743).
- alpha-D-Glucose 6-phosphate <=> beta-D-Fructose 6-phosphate (R02740, EC 5.3.1.9). Catalysed by glucose-6-phosphate isomerase: Pgi (114880448).
- alpha-D-Glucose 6-phosphate <=> D-Fructose 6-phosphate (R13199, EC 5.3.1.9). Catalysed by glucose-6-phosphate isomerase: Pgi.
- D-Fructose => D-Fructose 6-phosphate. ATP + D-Fructose <=> ADP + D-Fructose 6-phosphate (R00760, EC 2.7.1.1). Catalysed by hexokinase: Hex-A.
- N-Acetyl-D-galactosamine => N-Acetyl-alpha-D-galactosamine 1-phosphate. N-Acetyl-D-galactosamine + ATP <=> N-Acetyl-alpha-D-galactosamine 1-phosphate + ADP (R08967, EC 2.7.1.157). Catalysed by N-acetylgalactosamine kinase: Galk (114872389).

Compounds on the reference map, across all species
UDP-glucose; D-Glucose; UDP-N-acetyl-alpha-D-glucosamine; UDP-alpha-D-galactose; D-Fructose 6-phosphate; D-Fructose; GDP-mannose; D-Glucose 1-phosphate; CMP-N-acetylneuraminate; N-Acetyl-D-glucosamine; D-Mannose; UDP-glucuronate; D-Xylose; UDP-D-xylose; D-Glucuronate; UDP-N-acetyl-D-galactosamine; D-Arabinose; L-Arabinose; alpha-D-Glucose; N-Acetylneuraminate; D-Mannose 6-phosphate; GDP-L-fucose; D-Glucosamine; D-Galacturonate; D-Glucosamine 6-phosphate; N-Acetyl-D-glucosamine 6-phosphate; GDP-glucose; alpha-D-Galactose 1-phosphate; Chitin; ADP-glucose; CDP-glucose; UDP-D-galacturonate; D-Mannose 1-phosphate; N-Acetyl-D-mannosamine; alpha-D-Glucose 6-phosphate; Pectin; Chitosan; UDP-L-arabinose; GDP-D-mannuronate; alpha-D-Galactose; Ferricytochrome b5; Ferrocytochrome b5; L-Fucose; UDP-N-acetylmuramate; N-Acetyl-D-galactosamine; UDP-N-acetyl-D-mannosamine; CDP-4-dehydro-6-deoxy-D-glucose; GDP-4-dehydro-6-deoxy-D-mannose; UDP-apiose; Chitobiose; CDP-abequose; UDP-L-rhamnose; GDP-L-galactose; 1,4-beta-D-Xylan; Arabinan; N-Acetylmuramate; GDP-6-deoxy-D-talose; L-Fucose 1-phosphate; GDP-6-deoxy-D-mannose; N-Glycoloyl-neuraminate; CDP-3,6-dideoxy-D-glucose; CDP-3,6-dideoxy-D-mannose; CMP-N-glycoloylneuraminate; UDP-alpha-D-galactofuranose; beta-L-Arabinose 1-phosphate; 1-Phospho-alpha-D-galacturonate; UDP-4-dehydro-6-deoxy-D-glucose; N-Acetyl-D-mannosamine 6-phosphate; CDP-4-dehydro-3,6-dideoxy-D-glucose; N-Acetyl-alpha-D-glucosamine 1-phosphate; UDP-N-acetyl-2-amino-2-deoxy-D-glucuronate; UDP-2-acetamido-4-dehydro-2,6-dideoxyglucose; UDP-2-acetamido-4-amino-2,4,6-trideoxy-alpha-D-glucose; UDP-N-acetyl-3-(1-carboxyvinyl)-D-glucosamine; D-Glucuronate 1-phosphate; D-Glucosaminide; alpha-D-Glucosamine 1-phosphate; UDP-N-acetyl-D-mannosaminouronate; N-Acetylneuraminate 9-phosphate; D-Galactosamine 6-phosphate; UDP-6-sulfoquinovose; UDP-N-acetyl-D-galactosaminuronic acid; GDP-L-gulose; UDP-L-Ara4N; UDP-L-Ara4FN; UDP-L-Ara4O; Undecaprenyl phosphate alpha-L-Ara4FN; Undecaprenyl phosphate alpha-L-Ara4N; alpha-D-Arabinopyranose 1-phosphate; N-Acetylmuramic acid 6-phosphate; GDP-D-arabinopyranose; CDP-4-dehydro-3,6-dideoxy-D-glucose epimer; CDP-ascarylose; UDP-4-keto-rhamnose; N-Acetyl-alpha-D-galactosamine 1-phosphate; UDP-L-arabinofuranose; UDP-2,3-diacetamido-2,3-dideoxy-alpha-D-glucuronate; UDP-2,3-diacetamido-2,3-dideoxy-alpha-D-mannuronate; 1,6-Anhydro-N-acetyl-beta-muramate; UDP-2-acetamido-2,6-dideoxy-beta-L-arabino-hexos-4-ulose; UDP-4-amino-4,6-dideoxy-N-acetyl-beta-L-altrosamine; UDP-2,4-bis(acetamido)-2,4,6-trideoxy-beta-L-altropyranose; 2,4-Bis(acetamido)-2,4,6-trideoxy-beta-L-altropyranose; Pseudaminic acid; CMP-pseudaminic acid; UDP-N,N'-diacetylbacillosamine; UDP-2-acetamido-3-amino-2,3-dideoxy-alpha-D-glucuronate; UDP-2-acetamido-2-deoxy-alpha-D-ribo-hex-3-uluronate; N,N'-Diacetyllegionaminate; CMP-N,N'-diacetyllegionaminate; 2,4-Diacetamido-2,4,6-trideoxy-D-mannopyranose; GDP-4-amino-4,6-dideoxy-alpha-D-mannose; GDP-4-acetamido-4,6-dideoxy-alpha-D-mannose; 3-Deoxy-D-glycero-D-galacto-non-2-ulopyranosonate; N-Acetylmuramic acid alpha-1-phosphate; 3-Deoxy-D-glycero-D-galacto-non-2-ulopyranosonate 9-phosphate; CMP-3-deoxy-D-glycero-D-galacto-non-2-ulopyranosonate; alpha-D-Galactosamine 1-phosphate

Modules complete in this genome
- UDP-Glc biosynthesis, Glc => UDP-Glc (M00549)
- UDP-Gal biosynthesis, Gal => UDP-Gal (M00554)
- UDP-GlcNAc biosynthesis, eukaryotes, Fru-6P => UDP-GlcNAc (M00892)
- UDP-GlcNAc biosynthesis, GlcNAc => UDP-GlcNAc (M01003)
- GDP-Man biosynthesis, Man => GDP-Man (M01015)
- GDP-Man biosynthesis, Fru-6P => GDP-Man (M01000)

Related pathways
- Glycolysis / Gluconeogenesis; Pentose and glucuronate interconversions; Fructose and mannose metabolism; Galactose metabolism; Ascorbate and aldarate metabolism; Starch and sucrose metabolism; N-Glycan biosynthesis
